Organism: Rhodoferax saidenbachensis. Proteins placed by automatic annotation (unreviewed entries).

Sub-pathway: (S)-malate from isocitrate
Step 2 of 2: malate synthase (EC 2.3.3.9). Genes: glcB (RS694_18480, A0A1P8KE66)
  glyoxylate + acetyl-CoA + H2O = (S)-malate + CoA + H(+) [RHEA:18181]

Pathway: glyoxylate cycle (carbohydrate metabolism) in Rhodoferax saidenbachensis.
